AGORA2 Eggerthella lenta AN51LG: Vitamin A metabolism
Organism: Eggerthella lenta AN51LG
3 reactions and 4 genes.

1. Long-Chain-Alcohol O-Fatty-Acyltransferase (HMR_6671), EC 2.3.1.75, 2.3.1.76, 2.3.1.135
   Palmitoyl-CoA (n-C16:0CoA) + 11-cis-retinol <=> 11-Cis-Retinyl-Palmitate + CoA  (cytosol)
   Genes: Eggerthella_lenta_AN51LG.CDS.915 or Eggerthella_lenta_AN51LG.CDS.915_CDS
   KEGG R08381

2. Retinol Dehydrogenase (All-Trans) (RDH1), EC 1.1.1.1, 1.1.1.105
   NAD+ + All-trans-Retinol <=> H+ + NADH + All-trans-Retinal  (cytosol)
   Genes: Eggerthella_lenta_AN51LG.CDS.1474 or Eggerthella_lenta_AN51LG.CDS.1474_CDS
   Rhea 21287; KEGG R02124; MetaNetX MNXR103439

3. Acyl-CoA:retinol O-acyltransferase (RTNLAT)
   Acyl coenzyme A + All-trans-Retinol <=> Retinyl Ester + CoA + H+  (cytosol)
   Genes: Eggerthella_lenta_AN51LG.CDS.915_CDS or Eggerthella_lenta_AN51LG.CDS.915

Genes: Eggerthella_lenta_AN51LG.CDS.915, Eggerthella_lenta_AN51LG.CDS.915_CDS, Eggerthella_lenta_AN51LG.CDS.1474, Eggerthella_lenta_AN51LG.CDS.1474_CDS